Fatty acid activation in Desulfovibrio longus DSM 6739
Subsystem of EMBL GEMs Desulfovibrio longus DSM 6739, a genome-scale metabolic model of Desulfovibrio longus DSM 6739. It holds 3 reactions and 4 genes.
The model file names no subsystems; reactions are grouped by the subsystem or pathway that their identifiers have in BiGG, VMH, KEGG or MetaCyc, so a group may be only a fragment of its pathway.

1. Fatty acid  CoA ligase  hexadecanoate (FACOAL160), EC 6.2.1.3
   ATP + Coenzyme A + Hexadecanoate (n-C16:0) → AMP + Palmitoyl-CoA (n-C16:0CoA) + Diphosphate  (cytosol)
   Genes: WP_022661110.1 or WP_022661251.1 or WP_022661989.1 or WP_022663467.1

2. Fatty acid  CoA ligase  hexadecenoate (FACOAL161)
   ATP + Coenzyme A + Hexadecenoate (n-C16:1) → AMP + Hexadecenoyl-CoA (n-C16:1CoA) + Diphosphate  (cytosol)
   Genes: WP_022661110.1 or WP_022661989.1 or WP_022663467.1

3. Fatty acid  CoA ligase  octadecenoate (FACOAL181)
   ATP + Coenzyme A + Octadecenoate (n-C18:1) → AMP + Octadecenoyl-CoA (n-C18:1CoA) + Diphosphate  (cytosol)
   Genes: WP_022661110.1 or WP_022661989.1 or WP_022663467.1

Genes: WP_022661110.1, WP_022661251.1, WP_022661989.1, WP_022663467.1